Dimethylallyl diphosphate biosynthesis in Sphingorhabdus profundilacus

Class: Isoprenoid biosynthesis. Proteins placed by automatic annotation (unreviewed entries).

Sub-pathway: dimethylallyl diphosphate from (2E)-4-hydroxy-3-methylbutenyl diphosphate
Step 1 of 1: 4-hydroxy-3-methylbut-2-enyl diphosphate reductase (EC 1.17.7.4). Genes: ispH (EUU23_06515, A0A6I4LV28)
  isopentenyl diphosphate + 2 oxidized [2Fe-2S]-[ferredoxin] + H2O = (2E)-4-hydroxy-3-methylbut-2-enyl diphosphate + 2 reduced [2Fe-2S]-[ferredoxin] + 2 H(+) [RHEA:24488]
  dimethylallyl diphosphate + 2 oxidized [2Fe-2S]-[ferredoxin] + H2O = (2E)-4-hydroxy-3-methylbut-2-enyl diphosphate + 2 reduced [2Fe-2S]-[ferredoxin] + 2 H(+) [RHEA:24825]
